Lipid metabolism > lipid degradation > glycerol metabolism
Digitaria exilis, MapMan bin assignment (PLAZA 5.0)

Identifier: 5.7.4
Parent bin: Lipid metabolism > lipid degradation
Child terms with annotated genes: Lipid metabolism > lipid degradation > glycerol metabolism > glycerol-3-phosphatase (3); Lipid metabolism > lipid degradation > glycerol metabolism > glycerol kinase (2); Lipid metabolism > lipid degradation > glycerol metabolism > NAD-dependent glycerol-3-phosphate dehydrogenase (6); Lipid metabolism > lipid degradation > glycerol metabolism > FAD-dependent glycerol-3-phosphate dehydrogenase (3)

Lipid metabolism > lipid degradation > glycerol metabolism > glycerol-3-phosphatase (3):
- Dexi6A01G0009290
- Dexi6B01G0008020
- Dexi9A01G0014290

Lipid metabolism > lipid degradation > glycerol metabolism > glycerol kinase (2):
- Dexi7A01G0020940
- Dexi7B01G0021620

Lipid metabolism > lipid degradation > glycerol metabolism > NAD-dependent glycerol-3-phosphate dehydrogenase (6):
Dexi3A01G0019980, Dexi5A01G0029830, Dexi5B01G0030160, Dexi3B01G0020590, Dexi5A01G0038310, Dexi5B01G0038200

Lipid metabolism > lipid degradation > glycerol metabolism > FAD-dependent glycerol-3-phosphate dehydrogenase (3):
- DexiUA01G0004920
- Dexi7B01G0002600
- Dexi7A01G0001820
